# RNA biosynthesis > transcriptional regulation > NIN-like  transcription factor superfamily > transcription factor (NLP)

Organism: Tripterygium wilfordii
Source: MapMan bin assignment (PLAZA 5.0)

Genes assigned to this bin (6):
- TWI38G0278
- TWI56G1481
- TWI31G1384
- TWI15G0421
- TWI79G1072
- TWI36G0573

Identifier: 15.5.6.2
Parent bin: RNA biosynthesis > transcriptional regulation > NIN-like  transcription factor superfamily
